Malonyl-CoA biosynthesis in Blautia hansenii DSM 20583

Class: Lipid metabolism. Proteins placed by automatic annotation (unreviewed entries).

Sub-pathway: malonyl-CoA from acetyl-CoA
Step 1 of 1: biotin carboxylase (EC 6.3.4.14). Genes: accC (BLAHAN_05167, C9L706)
  N(6)-biotinyl-L-lysyl-[protein] + hydrogencarbonate + ATP = N(6)-carboxybiotinyl-L-lysyl-[protein] + ADP + phosphate + H(+) [RHEA:13501]
Step 1 of 1: acetyl-CoA carboxytransferase (EC 2.1.3.15). Genes: accD (BLAHAN_05168, C9L707)
  N(6)-carboxybiotinyl-L-lysyl-[protein] + acetyl-CoA = N(6)-biotinyl-L-lysyl-[protein] + malonyl-CoA [RHEA:54728]
